7,8-dihydroneopterin triphosphate biosynthesis in Bradyrhizobium macuxiense

Class: Cofactor biosynthesis. Proteins placed by automatic annotation (unreviewed entries).

Sub-pathway: 7,8-dihydroneopterin triphosphate from GTP
Step 1 of 1: GTP cyclohydrolase I (EC 3.5.4.16). Genes: folE (AS156_12665, A0A120FKY4), folE (FBZ93_113236, A0A560L7W1)
  GTP + H2O = 7,8-dihydroneopterin 3'-triphosphate + formate + H(+) [RHEA:17473]
